# Valine, leucine and isoleucine biosynthesis - Geodermatophilus obscurus
KEGG pathway gob00290
Organism: Geodermatophilus obscurus (Prokaryotes > Bacteria > Actinomycetota > Geodermatophilus)
Derived from the reference map by orthology, which does not show that the pathway is active here.
Class: Metabolism > Amino acid metabolism

## Valine/isoleucine biosynthesis, pyruvate => valine / 2-oxobutanoate => isoleucine (module M00019, complete in this genome)
1) Pyruvate => (S)-2-Acetolactate. (S)-2-Acetolactate + CO2 <=> 2 Pyruvate (R00226, EC 2.2.1.6). Catalysed by acetolactate synthase I/II/III large subunit: Gobs_1143, Gobs_4073; acetolactate synthase I/III small subunit: Gobs_4072.
2) (S)-2-Acetolactate <=> 3-Hydroxy-3-methyl-2-oxobutanoic acid (R05071, EC 1.1.1.86). Catalysed by ketol-acid reductoisomerase: Gobs_4071.
3) 3-Hydroxy-3-methyl-2-oxobutanoic acid <=> (R)-2,3-Dihydroxy-3-methylbutanoate. (R)-2,3-Dihydroxy-3-methylbutanoate + NADP+ <=> 3-Hydroxy-3-methyl-2-oxobutanoic acid + NADPH + H+ (R04440, EC 1.1.1.86). Catalysed by ketol-acid reductoisomerase: Gobs_4071.
  Alternative to steps 2-3: (S)-2-Acetolactate => (R)-2,3-Dihydroxy-3-methylbutanoate. (R)-2,3-Dihydroxy-3-methylbutanoate + NADP+ <=> (S)-2-Acetolactate + NADPH + H+ (R04439, EC 1.1.1.86). Catalysed by ketol-acid reductoisomerase: Gobs_4071.
4) (R)-2,3-Dihydroxy-3-methylbutanoate => 3-Methyl-2-oxobutanoic acid. (R)-2,3-Dihydroxy-3-methylbutanoate <=> 3-Methyl-2-oxobutanoic acid + H2O (R04441, EC 4.2.1.9). Catalysed by dihydroxy-acid dehydratase: Gobs_4076.
5) 3-Methyl-2-oxobutanoic acid => L-Valine. L-Valine + 2-Oxoglutarate <=> 3-Methyl-2-oxobutanoic acid + L-Glutamate (R01214, EC 2.6.1.42). Catalysed by branched-chain amino acid aminotransferase: Gobs_3957.
6) New starting compound: 2-Oxobutanoate => (S)-2-Aceto-2-hydroxybutanoate. Pyruvate + 2-Oxobutanoate <=> (S)-2-Aceto-2-hydroxybutanoate + CO2 (R08648, EC 2.2.1.6). Catalysed by acetolactate synthase I/II/III large subunit: Gobs_1143, Gobs_4073; acetolactate synthase I/III small subunit: Gobs_4072.
7) (S)-2-Aceto-2-hydroxybutanoate <=> (R)-3-Hydroxy-3-methyl-2-oxopentanoate (R05069, EC 1.1.1.86). Catalysed by ketol-acid reductoisomerase: Gobs_4071.
8) (R)-3-Hydroxy-3-methyl-2-oxopentanoate <=> (R)-2,3-Dihydroxy-3-methylpentanoate. (R)-2,3-Dihydroxy-3-methylpentanoate + NADP+ <=> (R)-3-Hydroxy-3-methyl-2-oxopentanoate + NADPH + H+ (R05068, EC 1.1.1.86). Catalysed by ketol-acid reductoisomerase: Gobs_4071.
9) (R)-2,3-Dihydroxy-3-methylpentanoate => (S)-3-Methyl-2-oxopentanoic acid. (R)-2,3-Dihydroxy-3-methylpentanoate <=> (S)-3-Methyl-2-oxopentanoic acid + H2O (R05070, EC 4.2.1.9). Catalysed by dihydroxy-acid dehydratase: Gobs_4076.
10) (S)-3-Methyl-2-oxopentanoic acid => L-Isoleucine. L-Isoleucine + 2-Oxoglutarate <=> (S)-3-Methyl-2-oxopentanoic acid + L-Glutamate (R02199, EC 2.6.1.42). Catalysed by branched-chain amino acid aminotransferase: Gobs_3957.

## Leucine biosynthesis, 2-oxoisovalerate => 2-oxoisocaproate (module M00432, complete in this genome)
1) 3-Methyl-2-oxobutanoic acid + Acetyl-CoA => alpha-Isopropylmalate. alpha-Isopropylmalate + CoA <=> Acetyl-CoA + 3-Methyl-2-oxobutanoic acid + H2O (R01213, EC 2.3.3.13). Catalysed by 2-isopropylmalate synthase: Gobs_0501, Gobs_4066.
2) alpha-Isopropylmalate <=> (2R,3S)-3-Isopropylmalate. alpha-Isopropylmalate <=> 2-Isopropylmaleate + H2O (R03968, EC 4.2.1.33). Catalysed by 3-isopropylmalate/(R)-2-methylmalate dehydratase large subunit: Gobs_4053; 3-isopropylmalate/(R)-2-methylmalate dehydratase small subunit: Gobs_4052. Then: (2R,3S)-3-Isopropylmalate <=> 2-Isopropylmaleate + H2O (R04001, EC 4.2.1.33). Catalysed by 3-isopropylmalate/(R)-2-methylmalate dehydratase large subunit: Gobs_4053; 3-isopropylmalate/(R)-2-methylmalate dehydratase small subunit: Gobs_4052.
3) (2R,3S)-3-Isopropylmalate => 4-Methyl-2-oxopentanoate. (2R,3S)-3-Isopropylmalate + NAD+ <=> (2S)-2-Isopropyl-3-oxosuccinate + NADH + H+ (R04426, EC 1.1.1.85). Catalysed by 3-isopropylmalate dehydrogenase: Gobs_3616, Gobs_4067. Then: 4-Methyl-2-oxopentanoate + CO2 <=> (2S)-2-Isopropyl-3-oxosuccinate (R01652). Non-enzymatic.

## Isoleucine biosynthesis, pyruvate => 2-oxobutanoate (module M00535, partly present)
1) Pyruvate => (R)-2-Methylmalate. Reaction R07399. No gene is listed for this step.
2) (R)-2-Methylmalate => 2-Methylmaleate. (R)-2-Methylmalate <=> 2-Methylmaleate + H2O (R03896, EC 4.2.1.35). Catalysed by 3-isopropylmalate/(R)-2-methylmalate dehydratase large subunit: Gobs_4053; 3-isopropylmalate/(R)-2-methylmalate dehydratase small subunit: Gobs_4052.
3) 2-Methylmaleate => D-erythro-3-Methylmalate. 2-Methylmaleate + H2O <=> D-erythro-3-Methylmalate (R03898, EC 4.2.1.35). Catalysed by 3-isopropylmalate/(R)-2-methylmalate dehydratase large subunit: Gobs_4053; 3-isopropylmalate/(R)-2-methylmalate dehydratase small subunit: Gobs_4052.
4) D-erythro-3-Methylmalate => 2-Oxobutanoate. 2-Oxobutanoate + CO2 + NADH + H+ <=> D-erythro-3-Methylmalate + NAD+ (R00994, EC 1.1.1.85). Catalysed by 3-isopropylmalate dehydrogenase: Gobs_3616, Gobs_4067.

## Further reactions
  L-Threonine => 2-Oxobutanoate. L-Threonine <=> 2-Oxobutanoate + Ammonia (R00996, EC 4.3.1.19). Catalysed by threonine dehydratase: Gobs_0935.
  L-Leucine <=> 4-Methyl-2-oxopentanoate. L-Leucine + 2-Oxoglutarate <=> 4-Methyl-2-oxopentanoate + L-Glutamate (R01090, EC 2.6.1.42). Catalysed by branched-chain amino acid aminotransferase: Gobs_3957.

## Modules complete in this genome
  Valine/isoleucine biosynthesis, pyruvate => valine / 2-oxobutanoate => isoleucine (M00019)
  Isoleucine biosynthesis, threonine => 2-oxobutanoate => isoleucine (M00570)
  Leucine biosynthesis, 2-oxoisovalerate => 2-oxoisocaproate (M00432)
